Lipid metabolism > glycerolipid metabolism > cardiolipin biosynthesis
Marchantia polymorpha, MapMan bin assignment (MapMan store resource 538)

Identifier: 5.2.8
Parent bin: Lipid metabolism > glycerolipid metabolism
Child terms with annotated genes: Lipid metabolism > glycerolipid metabolism > cardiolipin biosynthesis > cardiolipin synthase (1); Lipid metabolism > glycerolipid metabolism > cardiolipin biosynthesis > cardiolipin deacylase (1)

Lipid metabolism > glycerolipid metabolism > cardiolipin biosynthesis > cardiolipin synthase (1):
mapoly0072s0085

Lipid metabolism > glycerolipid metabolism > cardiolipin biosynthesis > cardiolipin deacylase (1):
- mapoly0037s0009
